1796606.3 (emmamglass/ProbioticsAndWomensHealth): Tropane, piperidine and pyridine alkaloid biosynthesis
Organism: Cupriavidus nantongensis
3 reactions and 3 genes.
The model file names no subsystems; reactions are grouped by the subsystem or pathway that their identifiers have in BiGG, VMH, KEGG or MetaCyc, so a group may be only a fragment of its pathway.
Identifiers like cti:RALTA_A1622 are KEGG genes, often of other species, which seem to stand in for this genome's matching genes.

- 2 Putrescine ⇌ Homospermidine + NH3 in the cytosol. Putrescine:putrescine 4-aminobutyltransferase (ammonia-forming) (EC 2.5.1.44), encoded by cti:RALTA_A1622 or cti:RALTA_A0009.
- delta1-Piperideine-6-L-carboxylate + H2O + H+ ⇌ 2-Aminoadipate 6-semialdehyde in the cytosol. (S)-2-Amino-6-Oxohexanoate Hydro-Lyase (Spontaneous) (EC 1.4.1.18), encoded by kcr:Kcr_0256.
- H2O + NAD + L-Lysine ⇌ Allysine + NADH + NH3 + H+ in the cytosol. L-Lysine:NAD+ 6-oxidoreductase (deaminating) (EC 1.4.1.18), encoded by kcr:Kcr_0256.